# LOC_Os02g57790 targets

Organism: Oryza sativa Japonica Group
Source: PlantRegMap
Method: promoter motif matches that lie in conserved elements or pass the FunTFBS conservation filter

Targets with a functional binding site (FunTFBS) (21):
LOC_Os01g50950, LOC_Os03g24640, LOC_Os03g24970, LOC_Os03g24980, LOC_Os03g37000, LOC_Os04g01950, LOC_Os04g25960, LOC_Os04g56110, LOC_Os05g12150, LOC_Os05g19980, LOC_Os05g28600, LOC_Os06g07941, LOC_Os06g08041, LOC_Os06g08440, LOC_Os07g47370, LOC_Os07g48760, LOC_Os08g43630, LOC_Os10g23100, LOC_Os11g03920, LOC_Os11g08040, LOC_Os12g34100

Targets with a motif in a conserved element (75):
LOC_Os01g05850, LOC_Os01g08460, LOC_Os01g20780, LOC_Os01g25910, LOC_Os01g27620, LOC_Os01g29180, LOC_Os01g29740, LOC_Os01g37110, LOC_Os01g40140, LOC_Os01g46580, LOC_Os01g49910, LOC_Os01g54740, LOC_Os01g57990, LOC_Os01g59040, LOC_Os01g62600, LOC_Os01g70490, LOC_Os02g19680, LOC_Os02g24380, LOC_Os02g37410, LOC_Os02g41790, LOC_Os02g47605, LOC_Os02g49560, LOC_Os02g56560, LOC_Os03g04430, LOC_Os03g07830,
LOC_Os03g14290, LOC_Os03g15080, LOC_Os03g18970, LOC_Os03g19340, LOC_Os03g36270, LOC_Os03g38130, LOC_Os03g40460, LOC_Os03g47730, LOC_Os03g54091, LOC_Os04g14860, LOC_Os04g32490, LOC_Os04g35620, LOC_Os04g41070, LOC_Os04g45560, LOC_Os04g45890, LOC_Os04g49140, LOC_Os04g56780, LOC_Os05g02200, LOC_Os05g20080, LOC_Os05g37800, LOC_Os05g37900, LOC_Os05g50160, LOC_Os06g02460, LOC_Os06g02555, LOC_Os06g08130,
LOC_Os06g08700, LOC_Os06g20080, LOC_Os06g21900, LOC_Os06g29830, LOC_Os06g40960, LOC_Os07g05750, LOC_Os07g11440, LOC_Os07g39070, LOC_Os07g47320, LOC_Os07g47790, LOC_Os07g48602, LOC_Os08g05520, LOC_Os08g33520, LOC_Os08g35080, LOC_Os08g37580, LOC_Os09g04680, LOC_Os09g09270, LOC_Os09g17120, LOC_Os09g22110, LOC_Os09g35530, LOC_Os10g02930, LOC_Os10g21160, LOC_Os10g39060, LOC_Os11g36970, LOC_Os11g47432

Family: C2H2
